MapMan bin: Photosynthesis > calvin cycle > ribulose-1,5-bisphosphat carboxylase/oxygenase (RuBisCo) activity > RuBisCo assembly > auxiliary co-chaperone (CPN10)
Species: Oryza sativa Kitaake
Database: MapMan bin assignment (PLAZA 5.0)
Identifier: 1.2.1.2.3
Parent bin: Photosynthesis > calvin cycle > ribulose-1,5-bisphosphat carboxylase/oxygenase (RuBisCo) activity > RuBisCo assembly

Genes assigned to this bin (1):
- OsKitaake10g196500
